Glycolysis in Sakesphorus luctuosus

Class: Carbohydrate degradation. Proteins placed by automatic annotation (unreviewed entries).

Sub-pathway: D-glyceraldehyde 3-phosphate and glycerone phosphate from D-glucose
Step 1 of 4: hexokinase (EC 2.7.1.1); glucokinase (EC 2.7.1.2). Genes: Hk2_0 (SAKLUC_R01094, A0A7K8Y9Q5), Hk1 (SAKLUC_R01603, A0A7K8YYQ4)
  D-glucose + ATP = D-glucose 6-phosphate + ADP + H(+) [RHEA:17825]
  a D-hexose + ATP = a D-hexose 6-phosphate + ADP + H(+) [RHEA:22740]
  D-fructose + ATP = D-fructose 6-phosphate + ADP + H(+) [RHEA:16125]
Step 1 of 4: hexokinase (EC 2.7.1.1); glucokinase (EC 2.7.1.2); mannokinase (EC 2.7.1.7). Genes: Hk2_1 (SAKLUC_R00143, A0A7K8YY41), Gck (SAKLUC_R08288, A0A7K8YY63)
  D-glucose + ATP = D-glucose 6-phosphate + ADP + H(+) [RHEA:17825]
  a D-hexose + ATP = a D-hexose 6-phosphate + ADP + H(+) [RHEA:22740]
  D-fructose + ATP = D-fructose 6-phosphate + ADP + H(+) [RHEA:16125]
  D-mannose + ATP = D-mannose 6-phosphate + ADP + H(+) [RHEA:11028]
Step 2 of 4: glucose-6-phosphate isomerase (EC 5.3.1.9). Genes: Gpi (SAKLUC_R01008, A0A7K8Y9P1)
  alpha-D-glucose 6-phosphate = beta-D-fructose 6-phosphate [RHEA:11816]
Step 3 of 4: 6-phosphofructokinase (EC 2.7.1.11). Genes: Pfkl_1 (SAKLUC_R12700, A0A7K8Y937), Pfkl_0 (SAKLUC_R12698, A0A7K8Y946), Pfkm_0 (SAKLUC_R05258, A0A7K8YBI2), Pfkm_1 (SAKLUC_R05259, A0A7K8YD51), Pfkp (SAKLUC_R02626, A0A7K8YNX1)
  beta-D-fructose 6-phosphate + ATP = beta-D-fructose 1,6-bisphosphate + ADP + H(+) [RHEA:16109]
Step 4 of 4: fructose-bisphosphate aldolase (EC 4.1.2.13). Genes: Aldoc (SAKLUC_R13714, A0A7K8YN07), Aldob (SAKLUC_R09881, A0A7K8YVN2)
  beta-D-fructose 1,6-bisphosphate = D-glyceraldehyde 3-phosphate + dihydroxyacetone phosphate [RHEA:14729]

Sub-pathway: D-glyceraldehyde 3-phosphate from glycerone phosphate
Step 1 of 1: triose-phosphate isomerase (EC 5.3.1.1); methylglyoxal synthase (EC 4.2.3.3). Genes: Tpi1 (SAKLUC_R04867, A0A7K8YDE1)
  D-glyceraldehyde 3-phosphate = dihydroxyacetone phosphate [RHEA:18585]
  dihydroxyacetone phosphate = methylglyoxal + phosphate [RHEA:17937]

Sub-pathway: pyruvate from D-glyceraldehyde 3-phosphate
Step 1 of 5: glyceraldehyde-3-phosphate dehydrogenase (phosphorylating) (EC 1.2.1.12); glyceraldehyde-3-phosphate dehydrogenase (NAD(P)(+)) (phosphorylating) (EC 1.2.1.59). Genes: Gapdh (SAKLUC_R14256, A0A7K8YCV6)
  D-glyceraldehyde 3-phosphate + phosphate + NAD(+) = (2R)-3-phospho-glyceroyl phosphate + NADH + H(+) [RHEA:10300]
  S-nitroso-L-cysteinyl-[GAPDH] + L-cysteinyl-[protein] = L-cysteinyl-[GAPDH] + S-nitroso-L-cysteinyl-[protein] [RHEA:66684]
Step 2 of 5: phosphoglycerate kinase (EC 2.7.2.3). Genes: Pgk_0 (SAKLUC_R06750, A0A7K8YKP5), Pgk_1 (SAKLUC_R15355, A0A7K8YPQ5)
  (2R)-3-phosphoglycerate + ATP = (2R)-3-phospho-glyceroyl phosphate + ADP [RHEA:14801]
Step 4 of 5: phosphopyruvate hydratase (EC 4.2.1.11). Genes: Eno1 (SAKLUC_R12312, A0A7K8YRW7)
  (2R)-2-phosphoglycerate = phosphoenolpyruvate + H2O [RHEA:10164]
Step 5 of 5: pyruvate kinase (EC 2.7.1.40). Genes: Pkm (SAKLUC_R03830, A0A7K8YCP2)
  pyruvate + ATP = phosphoenolpyruvate + ADP + H(+) [RHEA:18157]

Not placed at a step:
Other members. Genes: Eno2 (SAKLUC_R04868, A0A7K8YB78), Eno4 (SAKLUC_R03438, A0A7K8YUS3)
